Organism: Carica papaya
Source: MapMan bin assignment (PLAZA 5.0)

Genes assigned to this bin (2):
- Cpa.g.sc26.70
- Cpa.g.sc42.166

MapMan bin: Amino acid metabolism > degradation > branched-chain amino acid > branched-chain alpha-keto acid dehydrogenase complex > E1 2-oxoisovalerate dehydrogenase subcomplex > subunit alpha
Identifier: 4.2.7.2.1.1
Parent bin: Amino acid metabolism > degradation > branched-chain amino acid > branched-chain alpha-keto acid dehydrogenase complex > E1 2-oxoisovalerate dehydrogenase subcomplex
